Pathway: Folate biosynthesis - Staphylococcus sp. AntiMn-1
KEGG pathway stap00790
Organism: Staphylococcus sp. AntiMn-1 (Prokaryotes > Bacteria > Bacilli > Staphylococcus)
Projected from a reference pathway through KEGG orthologs, so not all of it need apply to this organism.
Only part of this genome's gene assignments is listed here.
Class: Metabolism > Metabolism of cofactors and vitamins

Tetrahydrofolate biosynthesis, GTP => THF (module M00126, complete in this genome):
Step 1: GTP => Formamidopyrimidine nucleoside triphosphate. GTP + H2O <=> Formamidopyrimidine nucleoside triphosphate (R00428, EC 3.5.4.16). Catalysed by GTP cyclohydrolase IB: AOB58_1364.
Step 2: Formamidopyrimidine nucleoside triphosphate => 2,5-Diaminopyrimidine nucleoside triphosphate. Formamidopyrimidine nucleoside triphosphate + H2O <=> 2,5-Diaminopyrimidine nucleoside triphosphate + Formate (R05046, EC 3.5.4.16). Catalysed by GTP cyclohydrolase IB: AOB58_1364.
Step 3: 2,5-Diaminopyrimidine nucleoside triphosphate <=> 2,5-Diamino-6-(5'-triphosphoryl-3',4'-trihydroxy-2'-oxopentyl)-amino-4-oxopyrimidine (R05048, EC 3.5.4.16). Catalysed by GTP cyclohydrolase IB: AOB58_1364.
Step 4: 2,5-Diamino-6-(5'-triphosphoryl-3',4'-trihydroxy-2'-oxopentyl)-amino-4-oxopyrimidine => 7,8-Dihydroneopterin 3'-triphosphate. 7,8-Dihydroneopterin 3'-triphosphate + H2O <=> 2,5-Diamino-6-(5'-triphosphoryl-3',4'-trihydroxy-2'-oxopentyl)-amino-4-oxopyrimidine (R04639, EC 3.5.4.16). Catalysed by GTP cyclohydrolase IB: AOB58_1364.
Step 5: 7,8-Dihydroneopterin 3'-triphosphate => Dihydroneopterin phosphate. Reaction R04638.
Step 6: Dihydroneopterin phosphate => 7,8-Dihydroneopterin. Reaction R04621.
- Alternative to steps 5-6: 7,8-Dihydroneopterin 3'-triphosphate => 7,8-Dihydroneopterin. 7,8-Dihydroneopterin 3'-triphosphate + 3 H2O <=> 7,8-Dihydroneopterin + 3 Orthophosphate (R04620, EC 3.1.3.1). Catalysed by alkaline phosphatase: AOB58_2433.
Step 7: 7,8-Dihydroneopterin => 6-(Hydroxymethyl)-7,8-dihydropterin. 7,8-Dihydroneopterin <=> Glycolaldehyde + 6-(Hydroxymethyl)-7,8-dihydropterin (R03504, EC 4.1.2.25). Catalysed by 7,8-dihydroneopterin aldolase/epimerase/oxygenase: AOB58_1523.
Step 8: 6-(Hydroxymethyl)-7,8-dihydropterin => 6-Hydroxymethyl-7,8-dihydropterin diphosphate. ATP + 6-(Hydroxymethyl)-7,8-dihydropterin <=> AMP + 6-Hydroxymethyl-7,8-dihydropterin diphosphate (R03503, EC 2.7.6.3). Catalysed by 2-amino-4-hydroxy-6-hydroxymethyldihydropteridine diphosphokinase: AOB58_1522.
Step 9: From the product of step 7: 6-(Hydroxymethyl)-7,8-dihydropterin => Dihydropteroate. 6-(Hydroxymethyl)-7,8-dihydropterin + 4-Aminobenzoate <=> Dihydropteroate + H2O (R03066, EC 2.5.1.15). Catalysed by dihydropteroate synthase: AOB58_1524.
Step 10: From the product of step 8: 6-Hydroxymethyl-7,8-dihydropterin diphosphate => Dihydropteroate. 6-Hydroxymethyl-7,8-dihydropterin diphosphate + 4-Aminobenzoate <=> Diphosphate + Dihydropteroate (R03067, EC 2.5.1.15). Catalysed by dihydropteroate synthase: AOB58_1524.
Step 11: Dihydropteroate => Dihydrofolate. ATP + Dihydropteroate + L-Glutamate <=> ADP + Orthophosphate + Dihydrofolate (R02237, EC 6.3.2.12, 6.3.2.17). Catalysed by dihydrofolate synthase / folylpolyglutamate synthase: AOB58_284.
Step 12: Dihydrofolate <=> Tetrahydrofolate. Tetrahydrofolate + NAD+ <=> Dihydrofolate + NADH + H+ (R00936, EC 1.5.1.3). Catalysed by dihydrofolate reductase: AOB58_499. Alternatively: Tetrahydrofolate + NADP+ <=> Dihydrofolate + NADPH + H+ (R00939, EC 1.5.1.3). Catalysed by dihydrofolate reductase: AOB58_499.

PreQ1 biosynthesis, GTP => 7-Aminomethyl-7-deazaguanine (module M00988, complete in this genome):
Step 1: GTP => Formamidopyrimidine nucleoside triphosphate. Reaction R00428 (AOB58_1364), as in step 1 of module M00126.
Step 2: Formamidopyrimidine nucleoside triphosphate => 2,5-Diaminopyrimidine nucleoside triphosphate. Reaction R05046 (AOB58_1364), as in step 2 of module M00126.
Step 3: 2,5-Diaminopyrimidine nucleoside triphosphate => 2,5-Diamino-6-(5'-triphosphoryl-3',4'-trihydroxy-2'-oxopentyl)-amino-4-oxopyrimidine. Reaction R05048 (AOB58_1364), as in step 3 of module M00126.
Step 4: 2,5-Diamino-6-(5'-triphosphoryl-3',4'-trihydroxy-2'-oxopentyl)-amino-4-oxopyrimidine => 7,8-Dihydroneopterin 3'-triphosphate. Reaction R04639 (AOB58_1364), as in step 4 of module M00126.
Step 5: 7,8-Dihydroneopterin 3'-triphosphate => 6-Carboxy-5,6,7,8-tetrahydropterin. Reaction R09959.
Step 6: 6-Carboxy-5,6,7,8-tetrahydropterin => 7-Carboxy-7-carbaguanine. 6-Carboxy-5,6,7,8-tetrahydropterin <=> 7-Carboxy-7-carbaguanine + Ammonia (R10002, EC 4.3.99.3). Catalysed by 7-carboxy-7-deazaguanine synthase: AOB58_1220.
Step 7: 7-Carboxy-7-carbaguanine => 7-Cyano-7-carbaguanine. 2 ATP + Ammonia + 7-Carboxy-7-carbaguanine <=> 2 AMP + 2 Diphosphate + 7-Cyano-7-carbaguanine (R09978, EC 6.3.4.20). Catalysed by 7-cyano-7-deazaguanine synthase: AOB58_1218.
Step 8: 7-Cyano-7-carbaguanine => 7-Aminomethyl-7-carbaguanine. 7-Aminomethyl-7-carbaguanine + 2 NADP+ <=> 7-Cyano-7-carbaguanine + 2 NADPH + 2 H+ (R07605, EC 1.7.1.13). Catalysed by 7-cyano-7-deazaguanine reductase: AOB58_1200.

Molybdenum cofactor biosynthesis, GTP => molybdenum cofactor (module M00880, complete in this genome):
Step 1: GTP => (8S)-3',8-Cyclo-7,8-dihydroguanosine 5'-triphosphate. GTP + S-Adenosyl-L-methionine + Reduced acceptor <=> (8S)-3',8-Cyclo-7,8-dihydroguanosine 5'-triphosphate + 5'-Deoxyadenosine + L-Methionine + Acceptor (R09394, EC 4.1.99.22). Catalysed by GTP 3',8-cyclase: AOB58_2490.
Step 2: (8S)-3',8-Cyclo-7,8-dihydroguanosine 5'-triphosphate => Precursor Z. (8S)-3',8-Cyclo-7,8-dihydroguanosine 5'-triphosphate + H2O <=> Precursor Z + Diphosphate (R11372, EC 4.6.1.17). Catalysed by cyclic pyranopterin monophosphate synthase: AOB58_2484.
Step 3: Precursor Z => Molybdopterin. Precursor Z + 2 Thiocarboxy-[sulfur-carrier protein] <=> Molybdopterin + 2 Sulfur-carrier protein (R09395, EC 2.8.1.12). Catalysed by molybdopterin synthase catalytic subunit: AOB58_2487.
Step 4: Molybdopterin => Adenylated molybdopterin. ATP + Molybdopterin <=> Diphosphate + Adenylated molybdopterin (R09726, EC 2.7.7.75). Catalysed by molybdopterin adenylyltransferase: AOB58_2483.
Step 5: Adenylated molybdopterin => Molybdoenzyme molybdenum cofactor. Adenylated molybdopterin + Molybdate <=> Molybdoenzyme molybdenum cofactor + AMP + H2O (R09735, EC 2.10.1.1). Catalysed by molybdopterin molybdotransferase: AOB58_2485.

Further reactions:
- GTP => 2,5-Diamino-6-(5-phospho-D-ribosylamino)pyrimidin-4(3H)-one. GTP + 4 H2O <=> Formate + 2,5-Diamino-6-(5-phospho-D-ribosylamino)pyrimidin-4(3H)-one + 2 Orthophosphate (R00425, EC 3.5.4.25). Catalysed by 3,4-dihydroxy 2-butanone 4-phosphate synthase / GTP cyclohydrolase II: AOB58_179.
- 7,8-Dihydroneopterin => 7,8-Dihydroxanthopterin. 7,8-Dihydroneopterin + Oxygen <=> 7,8-Dihydroxanthopterin + Formate + Glycolaldehyde (R11037, EC 1.13.11.81). Catalysed by 7,8-dihydroneopterin aldolase/epimerase/oxygenase: AOB58_1523.
- 7,8-Dihydroneopterin <=> 7,8-Dihydromonapterin (R11073, EC 5.1.99.8). Catalysed by 7,8-dihydroneopterin aldolase/epimerase/oxygenase: AOB58_1523.
- Dihydrofolate <=> Folate. Dihydrofolate + NAD+ <=> Folate + NADH + H+ (R02235, EC 1.5.1.3). Catalysed by dihydrofolate reductase: AOB58_499.
- Folate => Tetrahydrofolate. Tetrahydrofolate + 2 NAD+ <=> Folate + 2 NADH + 2 H+ (R00937, EC 1.5.1.3). Catalysed by dihydrofolate reductase: AOB58_499.
- Tetrahydrofolate <=> THF-L-glutamate. ATP + Tetrahydrofolate + L-Glutamate <=> ADP + Orthophosphate + THF-L-glutamate (R00942, EC 6.3.2.17). Catalysed by dihydrofolate synthase / folylpolyglutamate synthase: AOB58_284.
- Folate => Tetrahydrofolate. Tetrahydrofolate + 2 NADP+ <=> Folate + 2 NADPH + 2 H+ (R00940, EC 1.5.1.3). Catalysed by dihydrofolate reductase: AOB58_499.
- Dihydrofolate <=> Folate. Dihydrofolate + NADP+ <=> Folate + NADPH + H+ (R02236, EC 1.5.1.3). Catalysed by dihydrofolate reductase: AOB58_499.
- 7,8-Dihydrobiopterin => Tetrahydrobiopterin. Tetrahydrobiopterin + NADP+ <=> 7,8-Dihydrobiopterin + NADPH + H+ (R11765, EC 1.5.1.3). Catalysed by dihydrofolate reductase: AOB58_499.
- Molybdoenzyme molybdenum cofactor => Guanylyl molybdenum cofactor. Molybdoenzyme molybdenum cofactor + GTP <=> Guanylyl molybdenum cofactor + Diphosphate (R11581, EC 2.7.7.77). Catalysed by molybdenum cofactor guanylyltransferase: AOB58_2489.
- Chorismate => 4-Amino-4-deoxychorismate. Chorismate + L-Glutamine <=> 4-Amino-4-deoxychorismate + L-Glutamate (R01716, EC 2.6.1.85). Catalysed by para-aminobenzoate synthetase component II: AOB58_1217; para-aminobenzoate synthetase component I: AOB58_1216.
- 4-Amino-4-deoxychorismate => 4-Aminobenzoate. 4-Amino-4-deoxychorismate <=> 4-Aminobenzoate + Pyruvate (R05553, EC 4.1.3.38). Catalysed by 4-amino-4-deoxychorismate lyase: AOB58_1215.
- THF-polyglutamate <=> THF-polyglutamate. ATP + THF-polyglutamate(n) + L-Glutamate <=> ADP + Orthophosphate + THF-polyglutamate(n+1) (R04241, EC 6.3.2.17). Catalysed by dihydrofolate synthase / folylpolyglutamate synthase: AOB58_284.

Modules complete in this genome:
- Tetrahydrofolate biosynthesis, GTP => THF (M00126)
- Molybdenum cofactor biosynthesis, GTP => molybdenum cofactor (M00880)
- PreQ1 biosynthesis, GTP => 7-Aminomethyl-7-deazaguanine (M00988)
